Tetrahydrofolate interconversion in Gordonia aichiensis NBRC 108223

Class: One-carbon metabolism. Proteins placed by automatic annotation (unreviewed entries).

Member: glycine hydroxymethyltransferase (EC 2.1.2.1). Genes: glyA (GOACH_10_00360, L7KMZ9)
  (6R)-5,10-methylene-5,6,7,8-tetrahydrofolate + glycine + H2O = (6S)-5,6,7,8-tetrahydrofolate + L-serine [RHEA:15481]
Member: methylenetetrahydrofolate reductase (NADH) (EC 1.5.1.54); methylenetetrahydrofolate reductase [NAD(P)H] (EC 1.5.1.20). Genes: metF (GOACH_16_00640, L7KP02)
  (6S)-5-methyl-5,6,7,8-tetrahydrofolate + NAD(+) = (6R)-5,10-methylene-5,6,7,8-tetrahydrofolate + NADH + H(+) [RHEA:19821]
Member: methylenetetrahydrofolate dehydrogenase (NADP(+)) (EC 1.5.1.5); methenyltetrahydrofolate cyclohydrolase (EC 3.5.4.9). Genes: folD (GOACH_06_01490, L7KL25)
  (6R)-5,10-methylene-5,6,7,8-tetrahydrofolate + NADP(+) = (6R)-5,10-methenyltetrahydrofolate + NADPH [RHEA:22812]
  (6R)-5,10-methenyltetrahydrofolate + H2O = (6R)-10-formyltetrahydrofolate + H(+) [RHEA:23700]
